Organism: Glycine max
Source: MapMan bin assignment (PLAZA 5.0)

Genes assigned to this bin (2):
- LOC100306629 (uncharacterized LOC100306629)
- LOC100795291 (uncharacterized LOC100795291)

MapMan bin: Cellular respiration > oxidative phosphorylation > NADH dehydrogenase complex > non-core modules > component NDUFC1
Identifier: 2.4.1.4.6
Parent bin: Cellular respiration > oxidative phosphorylation > NADH dehydrogenase complex > non-core modules
